Reactions with no subsystem in Magnetospirillum magneticum AMB 1
Subsystem of EMBL GEMs Magnetospirillum magneticum AMB 1, a genome-scale metabolic model of Magnetospirillum magneticum AMB 1. It holds 14 reactions and 10 genes.

1. Arsenate reductase (thioredoxin) (ASR2), EC 1.20.4.4
   Arsenate + Reduced thioredoxin → Arsenite + H2O + Oxidized thioredoxin  (cytosol)
   Genes: WP_011384234.1

2. 3 hydroxyacyl CoA dehydratase  3 hydroxydodecanoyl CoA (ECOAH5_2)
   (S)-3-Hydroxydodecanoyl-CoA ⇌ H2O + Trans Dodec 2 enoyl CoA  (cytosol)
   Genes: WP_011384972.1

3. Glutaredoxin reductase (GRXR), EC 1.8.4.2
   Glutaredoxin (oxidized) + 2 Reduced glutathione → Glutaredoxin (reduced) + Oxidized glutathione  (cytosol)
   Genes: WP_011384015.1 or WP_011384516.1

4. SCYSSL (SCYSSL_1)
   2 Reduced glutathione + S-Sulfo-L-cysteine ⇌ L-Cysteine + Oxidized glutathione + H+ + Sulfite  (cytosol)

5. Biomass reaction (Growth)
   0.000215957 10-Formyltetrahydrofolate + 0.497466 L-Alanine + 0.000215957 S-Adenosyl-L-methionine + 0.286451 L-Arginine + 0.233442 L-Asparagine + 0.233442 L-Aspartate + 52.4155 ATP + 0.00504062 Calcium + 0.00504062 Chloride + 0.000557809 CoA + 9.68419e-05 Co2+ + 0.129292 CTP + 0.000686609 Cu2+ + 0.0886878 L-Cysteine + 0.0253397 DATP + 0.0261638 DCTP + 0.0261638 DGTP + 0.0253397 DTTP + 0.000215957 FAD + 0.00650293 Fe2+ + 0.00756142 Fe3+ + 0.254849 L-Glutamine + 0.254849 L-Glutamate + 0.59329 Glycine + 0.208303 GTP + 47.0666 H2O + 0.0917461 L-Histidine + 0.281354 L-Isoleucine + 0.189029 Potassium + 0.436303 L-Leucine + 0.332324 L-Lysine + 0.148832 L-Methionine + 0.00840103 Magnesium + 0.000215957 5,10-Methylenetetrahydrofolate + 0.000669178 Mn2+ + 9.68419e-05 Menaquinol 8 + 0.00177318 NAD+ + 0.000432883 NADP+ + 0.179414 L-Phenylalanine + 0.214074 L-Proline + 0.000215957 Pyridoxal 5'-phosphate + 0.000215957 Riboflavin + 0.208977 L-Serine + 0.004201 Sulfate + 0.000215957 5,6,7,8-Tetrahydrofolate + 0.000215957 Thiamine diphosphate + 0.245675 L-Threonine + 0.0550478 L-Tryptophan + 0.133541 L-Tyrosine + 0.0968419 Undecaprenyl-diphospho-N-acetylmuramoyl-(N-acetylglucosamine)-L-ala-D-glu-meso-2,6-diaminopimeloyl-D-ala-D-ala + 0.139553 UTP + 0.409798 L-Valine + 0.000330231 Zinc → 52.2462 ADP + 52.2462 H+ + 52.242 Phosphate + 0.749462 Diphosphate  (cytosol)

6. 3 hydroxyacyl CoA dehydrogenase  acetoacetyl CoA (HACD1_2)
   Acetoacetyl-CoA + H+ + NADH ⇌ NAD+ + S 3 Hydroxybutyryl CoA  (cytosol)
   Genes: WP_011386256.1

7. 3 hydroxyacyl CoA dehydratase  3 hydroxybutanoyl CoA (ECOAH1_2)
   S 3 Hydroxybutyryl CoA ⇌ Crotonoyl-CoA + H2O  (cytosol)
   Genes: WP_011384972.1

8. HOPNTAL3, EC 4.1.3.39
   4-Hydroxy-2-oxopentanoate → Acetaldehyde + Pyruvate  (cytosol)

9. Acetaldehyde:ferredoxin oxidoreductase (AOR_CL)
   Acetaldehyde + H2O + Ferredoxin (oxidized form 4:2) → Acetate + 3 H+ + Ferredoxin (reduced form 4:2)  (cytosol)
   Genes: WP_011385299.1

10. Ferredoxin : nadp reductase (FRNDPR2r_1)
   H+ + NADH + 2 NADP+ + Ferredoxin (reduced form 4:2) → NAD+ + 2 NADPH + Ferredoxin (oxidized form 4:2)  (cytosol)
   Genes: WP_011382732.1

11. 3-ketoacyl-CoA thiolase (KAT2), EC 2.3.1.9
   3-Oxohexanoyl-CoA + CoA → Acetyl-CoA + Butanoyl-CoA  (cytosol)
   Genes: WP_043745132.1

12. Hydroxymethylglutaryl CoA synthase (ir) (HMGCOASi), EC 2.3.3.10
   Acetoacetyl-CoA + Acetyl-CoA + H2O → CoA + H+ + Hydroxymethylglutaryl CoA  (cytosol)

13. Phosphoglycerate kinase (PGK_1)
   3-Phospho-D-glyceroyl phosphate + ADP ⇌ 3-Phospho-D-glycerate + ATP  (cytosol)
   Genes: WP_043743254.1

14. Succinyldiaminopimelate transaminase (SDPTAi), EC 2.6.1.17
   L-Glutamate + N-Succinyl-2-L-amino-6-oxoheptanedioate → 2-Oxoglutarate + N-Succinyl-LL-2,6-diaminoheptanedioate  (cytosol)
   Genes: WP_083763404.1

Genes: WP_011385299.1, WP_011384234.1, WP_011384972.1, WP_011382732.1, WP_011384015.1, WP_011384516.1, WP_011386256.1, WP_043745132.1, WP_043743254.1, WP_083763404.1